Organism: Parasporobacterium paucivorans DSM 15970. Proteins placed by automatic annotation (unreviewed entries).

Sub-pathway: dimethylallyl diphosphate from (2E)-4-hydroxy-3-methylbutenyl diphosphate
Step 1 of 1: 4-hydroxy-3-methylbut-2-enyl diphosphate reductase (EC 1.17.7.4). Genes: ispH (SAMN02745691_01064, A0A1M6F6Q1)
  dimethylallyl diphosphate + 2 oxidized [2Fe-2S]-[ferredoxin] + H2O = (2E)-4-hydroxy-3-methylbut-2-enyl diphosphate + 2 reduced [2Fe-2S]-[ferredoxin] + 2 H(+) [RHEA:24825]
  isopentenyl diphosphate + 2 oxidized [2Fe-2S]-[ferredoxin] + H2O = (2E)-4-hydroxy-3-methylbut-2-enyl diphosphate + 2 reduced [2Fe-2S]-[ferredoxin] + 2 H(+) [RHEA:24488]

Not placed at a step:
Other members. Genes: SAMN02745691_00849 (A0A1M6E402)

Pathway: dimethylallyl diphosphate biosynthesis (isoprenoid biosynthesis) in Parasporobacterium paucivorans DSM 15970.
